A KEGG organism pathway
Organism: Niabella defluvii (Prokaryotes > Bacteria > Bacteroidota > Niabella)
Projected from a reference pathway through KEGG orthologs, so not all of it need apply to this organism.
Only part of this genome's gene assignments is listed here.

## Reactions
- Nitrite => Ammonia. Ammonia + 3 NAD+ + 2 H2O <=> Nitrite + 3 NADH + 3 H+ (R00787, EC 1.7.1.15). Catalysed by nitrite reductase (NADH) small subunit: nirD (KRR40_25160).

This pathway is Nitrogen metabolism - Niabella defluvii.
KEGG pathway ndf00910
Class: Metabolism > Energy metabolism
